Organism: Psychrobacillus glaciei. Proteins placed by automatic annotation (unreviewed entries).

Sub-pathway: heme O from protoheme
Step 1 of 1: heme o synthase (EC 2.5.1.141). Genes: ctaB (PB01_05625, A0A5J6SL08), ctaB (PB01_10375, A0A5J6SNZ6)
  heme b + (2E,6E)-farnesyl diphosphate + H2O = Fe(II)-heme o + diphosphate [RHEA:28070]

Pathway: heme O biosynthesis (porphyrin-containing compound metabolism) in Psychrobacillus glaciei.
